# Coenzyme metabolism > molybdenum cofactor biosynthesis > precursor Z biosynthesis > accessory protein (CNX3)

Organism: Zoysia japonica ssp. nagirizaki
Source: MapMan bin assignment (PLAZA 5.0)

Genes assigned to this bin (1):
- Zjn_sc00058.1.g00830.1.es.mkhc

Identifier: 7.1.1.2
Parent bin: Coenzyme metabolism > molybdenum cofactor biosynthesis > precursor Z biosynthesis
